Organism: Vibrio chagasii. Proteins placed by automatic annotation (unreviewed entries).

Member. Genes: mpaA (BTO10_07840, A0A2S7VSP0)
  L-alanyl-gamma-D-glutamyl-meso-2,6-diaminopimelate + H2O = L-alanyl-D-glutamate + meso-2,6-diaminopimelate [RHEA:28398]

Pathway: peptidoglycan degradation (cell wall degradation) in Vibrio chagasii.
